Organism: Flammeovirga aprica JL-4. Proteins placed by automatic annotation (unreviewed entries).

Sub-pathway: malonyl-CoA from acetyl-CoA
Step 1 of 1: biotin carboxylase (EC 6.3.4.14). Genes: accC (HHU12_17855, A0A7X9RW69)
  N(6)-biotinyl-L-lysyl-[protein] + hydrogencarbonate + ATP = N(6)-carboxybiotinyl-L-lysyl-[protein] + ADP + phosphate + H(+) [RHEA:13501]
Step 1 of 1: acetyl-CoA carboxytransferase (EC 2.1.3.15). Genes: accA (HHU12_00690, A0A7X9RS07), accD (HHU12_30860, A0A7X9XD20)
  N(6)-carboxybiotinyl-L-lysyl-[protein] + acetyl-CoA = N(6)-biotinyl-L-lysyl-[protein] + malonyl-CoA [RHEA:54728]

Not placed at a step:
Other members. Genes: accC (HHU12_25550, A0A7X9RYX7)

Pathway: malonyl-CoA biosynthesis (lipid metabolism) in Flammeovirga aprica JL-4.
